WRKY
Glycine max, PlantGSEA

WRKY Transcription Factor Gene Family

Genes (197):
Glyma17g25140, Glyma04g39650, Glyma09g39040, Glyma02g12830, Glyma03g41750, Glyma10g27860, Glyma13g36540, Glyma12g10350, Glyma06g08120, Glyma06g47880, Glyma09g39000, Glyma05g37390, Glyma17g29190, Glyma10g37460, Glyma07g06320, Glyma09g24080, Glyma10g01450, Glyma01g39600, Glyma02g36510, Glyma06g15220, Glyma13g34240, Glyma04g39620, Glyma05g31910, Glyma11g29720, Glyma17g33890,
Glyma11g05650, Glyma17g35750, Glyma10g31410, Glyma02g39870, Glyma13g00380, Glyma16g29560, Glyma02g15920, Glyma02g45530, Glyma08g02160, Glyma14g36440, Glyma09g03450, Glyma17g08170, Glyma12g23950, Glyma09g00820, Glyma03g38360, Glyma07g16040, Glyma19g40560, Glyma08g15210, Glyma16g03480, Glyma06g23990, Glyma01g06550, Glyma07g02630, Glyma06g06530, Glyma18g47350, Glyma18g47740,
Glyma07g35380, Glyma13g34280, Glyma18g44560, Glyma06g27440, Glyma18g48460, Glyma13g44730, Glyma12g29970, Glyma18g49830, Glyma09g23270, Glyma03g25770, Glyma13g34250, Glyma14g11440, Glyma04g40120, Glyma06g15260, Glyma03g31630, Glyma15g21570, Glyma07g36640, Glyma06g13090, Glyma17g18480, Glyma01g43130, Glyma06g05720, Glyma18g10330, Glyma09g06980, Glyma17g24710, Glyma15g14860,
Glyma20g03410, Glyma01g06870, Glyma08g01430, Glyma14g11960, Glyma17g10630, Glyma08g08290, Glyma15g20990, Glyma15g37120, Glyma08g02580, Glyma14g01980, Glyma15g11680, Glyma08g43770, Glyma12g31860, Glyma05g29310, Glyma14g37960, Glyma18g39970, Glyma09g03900, Glyma02g02430, Glyma17g03950, Glyma05g25330, Glyma18g16170, Glyma19g36100, Glyma06g37100, Glyma14g36450, Glyma02g12490,
Glyma03g05220, Glyma04g12830, Glyma16g34590, Glyma02g46280, Glyma09g37930, Glyma17g06450, Glyma04g41700, Glyma05g25770, Glyma13g34260, Glyma19g40470, Glyma09g41050, Glyma16g05880, Glyma06g14730, Glyma03g33380, Glyma10g31420, Glyma14g11920, Glyma16g03570, Glyma05g36970, Glyma14g12290, Glyma06g17690, Glyma04g08060, Glyma17g24700, Glyma01g43420, Glyma12g33990, Glyma08g32740,
Glyma05g25270, Glyma10g13720, Glyma17g25150, Glyma14g03280, Glyma20g30290, Glyma05g01280, Glyma17g34210, Glyma12g20900, Glyma02g01420, Glyma13g05720, Glyma03g37870, Glyma07g39250, Glyma17g04710, Glyma02g01030, Glyma09g37470, Glyma15g00570, Glyma08g23380, Glyma09g41670, Glyma19g44380, Glyma03g37940, Glyma20g03820, Glyma11g02360, Glyma02g47650, Glyma15g18250, Glyma03g00460,
Glyma19g26400, Glyma04g05700, Glyma17g33920, Glyma15g14370, Glyma10g14610, Glyma18g09040, Glyma02g46690, Glyma06g20300, Glyma16g02960, Glyma07g20510, Glyma18g06360, Glyma04g06480, Glyma06g41910, Glyma09g38580, Glyma08g08720, Glyma04g40130, Glyma18g49140, Glyma14g17730, Glyma04g34220, Glyma18g47300, Glyma06g46420, Glyma08g43260, Glyma17g01490, Glyma19g40950, Glyma10g03820,
Glyma16g29500, Glyma14g36430, Glyma14g38010, Glyma06g14720, Glyma08g08340, Glyma07g13610, Glyma14g35150, Glyma18g44030, Glyma19g02440, Glyma08g12460, Glyma14g01010, Glyma01g31920, Glyma13g38630, Glyma05g38200, Glyma05g20710, Glyma01g05050, Glyma20g16010, Glyma09g09400, Glyma08g26230, Glyma05g31800, Glyma13g17800, Glyma04g06470
